Organism: Chondrus crispus
Source: MapMan bin assignment (Mercator4 X4, Ensembl Plants 39)

Genes assigned to this bin (1):
- CHC_T00004631001 (hypothetical protein)

MapMan bin: Protein degradation > peptidase families > cysteine-type peptidase activities > AESP caspase-related protease separase
Identifier: 19.5.1.9
Parent bin: Protein degradation > peptidase families > cysteine-type peptidase activities
